Path2Models BMID000000142606: Tetracycline biosynthesis
Organism: Candidatus Nitrosopumilus sp. AR2
1 reaction and 1 gene.
The model assigns no subsystems; reactions are grouped by the KEGG pathway of their KEGG reaction, so a group may be only a fragment of its pathway. Arrows are two-way because the pipeline did not curate directions.

1. Acetyl-CoA:carbon-dioxide ligase (ADP-forming), EC 6.4.1.2
   H(+) + malonyl-CoA(5-) + ADP + phosphate <=> acetyl-CoA(4-) + ATP + bicarbonate  (intracellular)
   Genes: NSED_RS01280